XMP biosynthesis via de novo pathway in Nitrosomonas cryotolerans ATCC 49181

Class: Purine metabolism. Proteins placed by automatic annotation (unreviewed entries).

Sub-pathway: XMP from IMP
Step 1 of 1: IMP dehydrogenase (EC 1.1.1.205). Genes: guaB (SAMN02743940_1458, A0A1N6HZN7)
  IMP + NAD(+) + H2O = XMP + NADH + H(+) [RHEA:11708]
